Glutathione metabolism in Aliidiomarina sanyensis

Class: Sulfur metabolism. Proteins placed by automatic annotation (unreviewed entries).

Member: gamma-glutamyltransferase (EC 2.3.2.2); glutathione gamma-glutamate hydrolase (EC 3.4.19.13). Genes: ggt (CWE11_00945, A0A432WRX0)
  an N-terminal (5-L-glutamyl)-[peptide] + an alpha-amino acid = 5-L-glutamyl amino acid + an N-terminal L-alpha-aminoacyl-[peptide] [RHEA:23904]
  glutathione + H2O = L-cysteinylglycine + L-glutamate [RHEA:28807]
  an S-substituted glutathione + H2O = an S-substituted L-cysteinylglycine + L-glutamate [RHEA:59468]
Member: glutathione gamma-glutamate hydrolase (EC 3.4.19.13); gamma-glutamyltransferase (EC 2.3.2.2). Genes: ggt (CWE11_06705, A0A432WIF0)
  glutathione + H2O = L-cysteinylglycine + L-glutamate [RHEA:28807]
  an N-terminal (5-L-glutamyl)-[peptide] + an alpha-amino acid = 5-L-glutamyl amino acid + an N-terminal L-alpha-aminoacyl-[peptide] [RHEA:23904]
  an S-substituted glutathione + H2O = an S-substituted L-cysteinylglycine + L-glutamate [RHEA:59468]
